Pentose phosphate pathway in Parasphingorhabdus halotolerans

Class: Carbohydrate degradation. Proteins placed by automatic annotation (unreviewed entries).

Sub-pathway: D-glyceraldehyde 3-phosphate and beta-D-fructose 6-phosphate from D-ribose 5-phosphate and D-xylulose 5-phosphate (non-oxidative stage)
Step 2 of 3: transaldolase (EC 2.2.1.2). Genes: fsa (HF685_06545, A0A6H2DJX6)
  D-sedoheptulose 7-phosphate + D-glyceraldehyde 3-phosphate = D-erythrose 4-phosphate + beta-D-fructose 6-phosphate [RHEA:17053]
